Carbon fixation pathways in prokaryotes - Actinomycetospora sp. NBC_00405
KEGG pathway acty00720
Organism: Actinomycetospora sp. NBC_00405 (Prokaryotes > Bacteria > Actinomycetota > Actinomycetospora)
The steps and any description are KEGG's general ones. This genome's genes are matched to them by orthology.
Class: Metabolism > Energy metabolism

## Reductive citrate cycle (Arnon-Buchanan cycle) (module M00173, partly present)
1. Acetyl-CoA => Pyruvate. 2 Reduced ferredoxin + Acetyl-CoA + CO2 + 2 H+ <=> 2 Oxidized ferredoxin + Pyruvate + CoA (R01196, EC 1.2.7.11). Catalysed by 2-oxoglutarate/2-oxoacid ferredoxin oxidoreductase subunit alpha: OG774_24185; 2-oxoglutarate/2-oxoacid ferredoxin oxidoreductase subunit beta: OG774_24180.
2. Pyruvate => Phosphoenolpyruvate. ATP + Pyruvate + H2O <=> AMP + Phosphoenolpyruvate + Orthophosphate (R00199, EC 2.7.9.2). Catalysed by pyruvate, water dikinase: OG774_07830, OG774_07925, ppsA (OG774_09790). Alternatively: ATP + Pyruvate + Orthophosphate <=> AMP + Phosphoenolpyruvate + Diphosphate (R00206, EC 2.7.9.1). Catalysed by pyruvate, orthophosphate dikinase: ppdK (OG774_13980).
3. Phosphoenolpyruvate => Oxaloacetate. Orthophosphate + Oxaloacetate <=> H2O + Phosphoenolpyruvate + CO2 (R00345, EC 4.1.1.31). Catalysed by phosphoenolpyruvate carboxylase: ppc (OG774_09085).
Alternative to steps 2-3: Pyruvate => Oxaloacetate. ATP + Pyruvate + HCO3- <=> ADP + Orthophosphate + Oxaloacetate (R00344, EC 6.4.1.1). Catalysed by pyruvate carboxylase: OG774_10895.
4. Oxaloacetate => (S)-Malate. (S)-Malate + NAD+ <=> Oxaloacetate + NADH + H+ (R00342, EC 1.1.1.37). Catalysed by malate dehydrogenase: OG774_03300.
5. (S)-Malate <=> Fumarate. (S)-Malate <=> Fumarate + H2O (R01082, EC 4.2.1.2). Catalysed by fumarate hydratase, class II: OG774_26820.
6. Fumarate <=> Succinate. Quinone + Succinate <=> Hydroquinone + Fumarate (R02164, EC 1.3.5.1). Catalysed by succinate dehydrogenase flavoprotein subunit: OG774_09940, OG774_10205; succinate dehydrogenase iron-sulfur subunit: OG774_09935, OG774_10200.
7. Succinate => Succinyl-CoA. ATP + Succinate + CoA <=> ADP + Orthophosphate + Succinyl-CoA (R00405, EC 6.2.1.5). Catalysed by succinyl-CoA synthetase alpha subunit: sucD (OG774_25150); succinyl-CoA synthetase beta subunit: sucC (OG774_25145).
8. Succinyl-CoA => 2-Oxoglutarate. 2 Reduced ferredoxin + Succinyl-CoA + CO2 + 2 H+ <=> 2 Oxidized ferredoxin + 2-Oxoglutarate + CoA (R01197, EC 1.2.7.11, 1.2.7.3). Catalysed by 2-oxoglutarate/2-oxoacid ferredoxin oxidoreductase subunit alpha: OG774_24185; 2-oxoglutarate/2-oxoacid ferredoxin oxidoreductase subunit beta: OG774_24180.
9. 2-Oxoglutarate => Isocitrate. Isocitrate + NADP+ <=> 2-Oxoglutarate + CO2 + NADPH + H+ (R00267, EC 1.1.1.42). Catalysed by isocitrate dehydrogenase: OG774_25235.
10. Isocitrate => cis-Aconitate. Isocitrate <=> cis-Aconitate + H2O (R01900, EC 4.2.1.3). Catalysed by aconitate hydratase: OG774_05450, OG774_19455.
11. cis-Aconitate => Citrate. Citrate <=> cis-Aconitate + H2O (R01325, EC 4.2.1.3). Catalysed by aconitate hydratase: OG774_05450, OG774_19455.
12. Citrate => (3S)-Citryl-CoA. Reaction R01322. No gene is listed for this step.
13. (3S)-Citryl-CoA => Oxaloacetate + Acetyl-CoA. Reaction R00354. No gene is listed for this step.

## Further reactions
Acetyl-CoA => Malonyl-CoA. ATP + Acetyl-CoA + HCO3- <=> ADP + Orthophosphate + Malonyl-CoA (R00742, EC 6.4.1.2). Catalysed by acetyl-CoA carboxylase, biotin carboxylase subunit: OG774_17840.
3-Hydroxypropionyl-CoA => Propenoyl-CoA. 3-Hydroxypropionyl-CoA <=> Propenoyl-CoA + H2O (R03045, EC 4.2.1.116). Catalysed by 3-hydroxypropionyl-coenzyme A dehydratase: OG774_14130.
(S)-Methylmalonyl-CoA => (R)-Methylmalonyl-CoA. (R)-Methylmalonyl-CoA <=> (S)-Methylmalonyl-CoA (R02765, EC 5.1.99.1). Catalysed by methylmalonyl-CoA/ethylmalonyl-CoA epimerase: mce (OG774_11680), OG774_14220.
(R)-Methylmalonyl-CoA <=> Succinyl-CoA (R00833, EC 5.4.99.2). Catalysed by methylmalonyl-CoA mutase: scpA (OG774_16595), OG774_16600.
3-Methylfumaryl-CoA => (3S)-Citramalyl-CoA. 3-Methylfumaryl-CoA + H2O <=> (3S)-Citramalyl-CoA (R09282, EC 4.2.1.153). Catalysed by 3-methylfumaryl-CoA hydratase: OG774_20260.
Acetoacetyl-CoA => Acetyl-CoA. 2 Acetyl-CoA <=> CoA + Acetoacetyl-CoA (R00238, EC 2.3.1.9). Catalysed by acetyl-CoA C-acetyltransferase: OG774_13285, OG774_14875, OG774_16350, OG774_16495, OG774_24310, OG774_26715.
Formate + Tetrahydrofolate => 10-Formyltetrahydrofolate. Tetrahydrofolate + Formate + ATP <=> ADP + Orthophosphate + 10-Formyltetrahydrofolate (R00943, EC 6.3.4.3). Catalysed by formate--tetrahydrofolate ligase: OG774_18995.
10-Formyltetrahydrofolate => 5,10-Methenyltetrahydrofolate. 5,10-Methenyltetrahydrofolate + H2O <=> 10-Formyltetrahydrofolate + H+ (R01655, EC 3.5.4.9). Catalysed by methylenetetrahydrofolate dehydrogenase (NADP+) / methenyltetrahydrofolate cyclohydrolase: OG774_25225; methenyltetrahydrofolate cyclohydrolase: OG774_13585.
5,10-Methenyltetrahydrofolate => 5,10-Methylenetetrahydrofolate. 5,10-Methylenetetrahydrofolate + NADP+ <=> 5,10-Methenyltetrahydrofolate + NADPH (R01220, EC 1.5.1.5). Catalysed by methylenetetrahydrofolate dehydrogenase (NADP+) / methenyltetrahydrofolate cyclohydrolase: OG774_25225.
5,10-Methylenetetrahydrofolate => 5-Methyltetrahydrofolate. 5-Methyltetrahydrofolate + NAD+ <=> 5,10-Methylenetetrahydrofolate + NADH + H+ (R07168, EC 1.5.1.54). Catalysed by methylenetetrahydrofolate reductase (NADH): OG774_03135, OG774_10625, OG774_28230.
Acetyl phosphate <=> Acetate. ATP + Acetate <=> ADP + Acetyl phosphate (R00315, EC 2.7.2.1). Catalysed by acetate kinase: OG774_13455.
Acetate => Acetyl-CoA. ATP + Acetate + CoA <=> AMP + Diphosphate + Acetyl-CoA (R00235, EC 6.2.1.1). Catalysed by acetyl-CoA synthetase: OG774_00990, acs (OG774_08450), acs (OG774_09660), OG774_27850, OG774_28790.
